Pathway: alpha-Linolenic acid metabolism - Aspergillus flavus
KEGG pathway afv00592
Organism: Aspergillus flavus (Eukaryotes > Fungi > Ascomycetes > Eurotiomycetes)
Derived from the reference map by orthology, which does not show that the pathway is active here.
Class: Metabolism > Lipid metabolism

Reactions
  (9S,13S,15Z)-12-Oxophyto-10,15-dienoate => (9S,13S,15Z)-12-Oxo-10,11-dihydrophyto-15-enoate. (9S,13S,15Z)-12-Oxo-10,11-dihydrophyto-15-enoate + NADP+ <=> (9S,13S,15Z)-12-Oxophyto-10,15-dienoate + NADPH + H+ (R03401, EC 1.3.1.42). Catalysed by 12-oxophytodienoic acid reductase: AFLA_001445.
  OPC8-CoA => trans-2-Enoyl-OPC8-CoA. OPC8-CoA + FAD <=> trans-2-Enoyl-OPC8-CoA + FADH2 (R07888, EC 1.3.3.6). Catalysed by acyl-CoA oxidase: AFLA_003286, AFLA_005522, AFLA_013549.
  3-Oxo-OPC8-CoA => OPC6-CoA. OPC6-CoA + Acetyl-CoA <=> CoA + 3-Oxo-OPC8-CoA (R07891, EC 2.3.1.16). Catalysed by acetyl-CoA acyltransferase 1: AFLA_000547, AFLA_002868.
  OPC6-CoA => trans-2-Enoyl-OPC6-CoA. OPC6-CoA + FAD <=> trans-2-Enoyl-OPC6-CoA + FADH2 (R07892, EC 1.3.3.6). Catalysed by acyl-CoA oxidase: AFLA_003286, AFLA_005522, AFLA_013549.
  3-Oxo-OPC6-CoA => OPC4-CoA. OPC4-CoA + Acetyl-CoA <=> CoA + 3-Oxo-OPC6-CoA (R07895, EC 2.3.1.16). Catalysed by acetyl-CoA acyltransferase 1: AFLA_000547, AFLA_002868.
  OPC4-CoA => trans-2-Enoyl-OPC4-CoA. OPC4-CoA + FAD <=> trans-2-Enoyl-OPC4-CoA + FADH2 (R07896, EC 1.3.3.6). Catalysed by acyl-CoA oxidase: AFLA_003286, AFLA_005522, AFLA_013549.
  3-Oxo-OPC4-CoA => (+)-7-Isojasmonic acid CoA. (+)-7-Isojasmonic acid CoA + Acetyl-CoA <=> CoA + 3-Oxo-OPC4-CoA (R07899, EC 2.3.1.16). Catalysed by acetyl-CoA acyltransferase 1: AFLA_000547, AFLA_002868.
  Phosphatidylcholine => (9Z,12Z,15Z)-Octadecatrienoic acid. Phosphatidylcholine + H2O <=> 1-Acyl-sn-glycero-3-phosphocholine + (9Z,12Z,15Z)-Octadecatrienoic acid (R07859, EC 3.1.1.4). Catalysed by TAG lipase / steryl ester hydrolase / phospholipase A2 / LPA acyltransferase: AFLA_007059; cytosolic phospholipase A2: AFLA_005835.

Compounds on the reference map, across all species
Phosphatidylcholine; (9S,13S,15Z)-12-Oxophyto-10,15-dienoate; (9Z,15Z)-(13S)-12,13-Epoxyoctadeca-9,11,15-trienoic acid; (9S,13S,15Z)-12-Oxo-10,11-dihydrophyto-15-enoate; 13(S)-HPOT; (9Z,12Z,15Z)-Octadecatrienoic acid; (-)-Jasmonic acid; 3-Hexenol; Methyl jasmonate; Stearidonic acid; Traumatic acid; Traumatin; 3-Hexenal; 12-Oxo-9(Z)-dodecenoic acid; 13(S)-HOT; (+)-7-Isojasmonic acid; (+)-7-Isomethyljasmonate; Etherolenic acid; Colnelenic acid; 9(S)-HPOT; 9-Oxononanoic acid; 3,6-Nonadienal; 9,10-EOT; 10-OPDA; 9(S)-HOT; OPC8-CoA; trans-2-Enoyl-OPC8-CoA; 3-Oxo-OPC8-CoA; OPC6-CoA; trans-2-Enoyl-OPC6-CoA; 3-Oxo-OPC6-CoA; OPC4-CoA; trans-2-Enoyl-OPC4-CoA; 3-Oxo-OPC4-CoA; (+)-7-Isojasmonic acid CoA; 2(R)-HPOT; 2(R)-HOT; Heptadecatrienal; Norlinolenic acid; Volicitin; 17-Hydroxylinolenic acid; (3Z)-Hex-3-en-1-yl acetate; 9-Hydroxy-12-oxo-10(E),15(Z)-octadecadienoic acid; 9-Hydroxy-12-oxo-15(Z)-octadecenoic acid
